# Redox homeostasis > glutathione-based redox regulation > glutathione biosynthesis > glutathione synthetase (GS)

Organism: Oryza sativa Kitaake
Source: MapMan bin assignment (PLAZA 5.0)

Genes assigned to this bin (3):
- OsKitaake11g212600
- OsKitaake12g088400
- OsKitaake12g157900

Identifier: 10.3.1.2
Parent bin: Redox homeostasis > glutathione-based redox regulation > glutathione biosynthesis
